5-phospho-alpha-D-ribose 1-diphosphate biosynthesis in Peribacillus asahii

Class: Metabolic intermediate biosynthesis. Proteins placed by automatic annotation (unreviewed entries).

Sub-pathway: 5-phospho-alpha-D-ribose 1-diphosphate from D-ribose 5-phosphate (route I)
Step 1 of 1: ribose-phosphate diphosphokinase (EC 2.7.6.1). Genes: prs (D1953_13715, A0A398B9U5)
  D-ribose 5-phosphate + ATP = 5-phospho-alpha-D-ribose 1-diphosphate + AMP + H(+) [RHEA:15609]

Not placed at a step:
Member: phosphopentomutase (EC 5.4.2.7). Genes: deoB (D1953_01665, A0A398BLA3)
  2-deoxy-alpha-D-ribose 1-phosphate = 2-deoxy-D-ribose 5-phosphate [RHEA:27658]
  alpha-D-ribose 1-phosphate = D-ribose 5-phosphate [RHEA:18793]
